Organism: Magnolia biondii
Source: MapMan bin assignment (PLAZA 5.0)

Component NDUFA1 (1):
MBI15_g31036_MAGBIO

Component NDUFA13 (1):
MBI10_g44933_MAGBIO

Component NDUFA2 (1):
MBI11_g22246_MAGBIO

Component NDUFA3 (3):
MBI12_g27594_MAGBIO, MBI07_g24775_MAGBIO, MBI01_g42166_MAGBIO

Component NDUFA6 (1):
MBI13_g09225_MAGBIO

Component NDUFA7 (1):
MBI16_g10835_MAGBIO

Component NDUFA8 (1):
MBI18_g15803_MAGBIO

Component NDUFA9 (1):
MBI07_g22384_MAGBIO

MapMan bin: Cellular respiration > oxidative phosphorylation > NADH dehydrogenase complex > non-core modules > alpha subcomplex
Identifier: 2.4.1.4.1
Parent bin: Cellular respiration > oxidative phosphorylation > NADH dehydrogenase complex > non-core modules
Child terms with annotated genes: Cellular respiration > oxidative phosphorylation > NADH dehydrogenase complex > non-core modules > alpha subcomplex > component NDUFA1 (1); Cellular respiration > oxidative phosphorylation > NADH dehydrogenase complex > non-core modules > alpha subcomplex > component NDUFA13 (1); Cellular respiration > oxidative phosphorylation > NADH dehydrogenase complex > non-core modules > alpha subcomplex > component NDUFA2 (1); Cellular respiration > oxidative phosphorylation > NADH dehydrogenase complex > non-core modules > alpha subcomplex > component NDUFA3 (3); Cellular respiration > oxidative phosphorylation > NADH dehydrogenase complex > non-core modules > alpha subcomplex > component NDUFA6 (1); Cellular respiration > oxidative phosphorylation > NADH dehydrogenase complex > non-core modules > alpha subcomplex > component NDUFA7 (1); Cellular respiration > oxidative phosphorylation > NADH dehydrogenase complex > non-core modules > alpha subcomplex > component NDUFA8 (1); Cellular respiration > oxidative phosphorylation > NADH dehydrogenase complex > non-core modules > alpha subcomplex > component NDUFA9 (1)
